Glycerophospholipid metabolism in Bacteroides cellulosilyticus ERR1022414
Subsystem of AGORA2 Bacteroides cellulosilyticus ERR1022414, a genome-scale metabolic model of Bacteroides cellulosilyticus ERR1022414, version 2.01. It holds 124 reactions and 23 genes.

reaction | equation | compartment | EC | gene rule | PMID
AGPAT120: 1-tetradecanoyl-sn-glycerol 3-phosphate O-acyltransferase (n-C12:0) | 1-acyl-sn-glycerol 3-phosphate(2-) + Dodecanoyl-ACP (n-C12:0ACP) → acyl carrier protein + 1,2-didodecanoyl-sn-glycerol 3-phosphate | cytosol | 2.3.1.51 | ERR1022414.contigs.RAST.CDS.4196 | -
2MBCOATA: 2-methylbutanoyl-CoA[acyl-carrier-protein] transferase | 2-methylbutanoyl-CoA(4-) + acyl carrier protein ⇌ 2-methylbutanoyl-ACP,2-methylbutyryl-ACP + Coenzyme A | cytosol | 2.3.1.180 | ERR1022414.contigs.RAST.CDS.6113 | -
AIHPDCOATA: 14-methyl-hexa-decanoyl-ACP[acyl-carrier-protein] transferase | 14-methyl-hexa-decanoyl-ACP + Coenzyme A ⇌ acyl carrier protein + fa12coa,Anteiso-C17:0 CoA Anteisoheptadecanoyl-CoA | cytosol | 2.3.1.180 | ERR1022414.contigs.RAST.CDS.6113 | -
AIPDCOATA: 12-methyl-tetra-decanoyl-ACP[acyl-carrier-protein] transferase | 12-methyl-tetra-decanoyl-ACP + Coenzyme A ⇌ acyl carrier protein + fa4coa,Anteiso-C15:0 CoA Anteisopentadecanoyl-CoA | cytosol | 2.3.1.180 | ERR1022414.contigs.RAST.CDS.6113 | -
IBCOATA: 2-methylpropionyl-CoA[acyl-carrier-protein] transferase | acyl carrier protein + isobutyryl-CoA(4-) ⇌ 2-methylpropionyl-ACP,isobutyryl-ACP + Coenzyme A | cytosol | 2.3.1.180 | ERR1022414.contigs.RAST.CDS.6113 | -
IHDCOATA: 14-methyl-pentadecanoyl-ACP[acyl-carrier-protein] transferase | 14-methyl-pentadecanoyl-ACP + Coenzyme A ⇌ acyl carrier protein + fa6coa,Iso-C16:0 CoA Isohexadecanoyl-CoA | cytosol | 2.3.1.180 | ERR1022414.contigs.RAST.CDS.6113 | -
IHPDCOATA: 15-methyl-hexa-decanoyl-ACP[acyl-carrier-protein] transferase | 15-methyl-hexa-decanoyl-ACP + Coenzyme A ⇌ acyl carrier protein + fa11coa, Iso-C17:0 CoA Isoheptadecanoyl-CoA | cytosol | 2.3.1.180 | ERR1022414.contigs.RAST.CDS.6113 | -
IPDCOATA: 13-methyl-tetra-decanoyl-ACP[acyl-carrier-protein] transferase | 13-methyl-tetra-decanoyl-ACP + Coenzyme A ⇌ acyl carrier protein + fa3coa,Iso-C15:0 CoA Isopentadecanoyl-CoA | cytosol | 2.3.1.180 | ERR1022414.contigs.RAST.CDS.6113 | -
ITDCOATA: 12-methyl-tridecanoyl-ACP[acyl-carrier-protein] transferase | 12-methyl-tridecanoyl-ACP + Coenzyme A ⇌ acyl carrier protein + fa1coa,Iso-C14:0 CoA Isotetradecanoyl-CoA | cytosol | 2.3.1.180 | ERR1022414.contigs.RAST.CDS.6113 | -
IVCOATA: 3-methylbutanoyl-CoA[acyl-carrier-protein] transferase | acyl carrier protein + Isovaleryl-CoA ⇌ 3-methylbutanoyl-ACP,isovaleryl-ACP + Coenzyme A | cytosol | 2.3.1.180 | ERR1022414.contigs.RAST.CDS.6113 | -
PMTCOATA: hexadecanoyl-ACP[acyl-carrier-protein] transferase | Coenzyme A + Palmitoyl-ACP (n-C16:0ACP) ⇌ acyl carrier protein + Palmitoyl-CoA (n-C16:0CoA) | cytosol | 2.3.1.180 | ERR1022414.contigs.RAST.CDS.6113 | -
STCOATA: stearyl-ACP[acyl-carrier-protein] transferase | Coenzyme A + Octadecanoyl-ACP (n-C18:0ACP) ⇌ acyl carrier protein + Stearoyl-CoA (n-C18:0CoA) | cytosol | 2.3.1.180 | ERR1022414.contigs.RAST.CDS.6113 | -
TDCOATA: tetradecanoyl-ACP[acyl-carrier-protein] transferase | Coenzyme A + Myristoyl-ACP (n-C14:0ACP) ⇌ acyl carrier protein + Tetradecanoyl-CoA (n-C14:0CoA) | cytosol | 2.3.1.180 | ERR1022414.contigs.RAST.CDS.6113 | -
ACOAAGPAT140: myristoyl-1-acylglycerol-3-phosphate O-acyltransferase | 1-tetradecanoyl-sn-glycerol 3-phosphate + Tetradecanoyl-CoA (n-C14:0CoA) → Coenzyme A + 1,2-ditetradecanoyl-sn-glycerol 3-phosphate | cytosol | 2.3.1.51 | ERR1022414.contigs.RAST.CDS.4196 | -
DASYN140: CDP-diacylglycerol synthetase (n-C14:0) | CTP + proton + 1,2-ditetradecanoyl-sn-glycerol 3-phosphate → CDP-1,2-ditetradecanoylglycerol + Diphosphate | cytosol | 2.7.7.41 | ERR1022414.contigs.RAST.CDS.4404 | -
PGSA140: Phosphatidylglycerol synthase (n-C14:0) | CDP-1,2-ditetradecanoylglycerol + Glycerol 3-phosphate → CMP + proton + Phosphatidylglycerophosphate (ditetradecanoyl, n-C14:0) | cytosol | 2.7.8.5 | ERR1022414.contigs.RAST.CDS.4229 | -
PGPP140: phosphatidylglycerol phosphate phosphatase (n-C14:0) | Water + Phosphatidylglycerophosphate (ditetradecanoyl, n-C14:0) → Phosphatidylglycerol (ditetradecanoyl, n-C14:0) + hydrogenphosphate | cytosol | 3.1.3.27 | ERR1022414.contigs.RAST.CDS.4231 | -
CLPNS140: myristoyl-cardiolipin synthase | 2 Phosphatidylglycerol (ditetradecanoyl, n-C14:0) ⇌ cardiolipin (tetratetradecanoyl, n-C14:0) + Glycerol | cytosol | 2.7.8.- | ERR1022414.contigs.RAST.CDS.4810 or ERR1022414.contigs.RAST.CDS.2262 | -
CLPNS160: palmitoyl-cardiolipin synthase | 2 Phosphatidylglycerol (dihexadecanoyl, n-C16:0) ⇌ cardiolipin (tetrahexadecanoyl, n-C16:0) + Glycerol | cytosol | 2.7.8.- | ERR1022414.contigs.RAST.CDS.4810 or ERR1022414.contigs.RAST.CDS.2262 | -
CLPNS180: stearoyl-cardiolipin synthase | 2 Phosphatidylglycerol (dioctadecanoyl, n-C18:0) ⇌ cardiolipin (tetraoctadecanoyl, n-C18:0) + Glycerol | cytosol | 2.7.8.- | ERR1022414.contigs.RAST.CDS.4810 or ERR1022414.contigs.RAST.CDS.2262 | -
CLPNSAI15: anteisopentadecanoyl-cardiolipin synthase | 2 Phosphatidylglycerol (12-methyl-tetradecanoyl, anteiso-C15) ⇌ cardiolipin (12-methyl-tetradecanoyl, anteiso-C15) + Glycerol | cytosol | 2.7.8.- | ERR1022414.contigs.RAST.CDS.2262 or ERR1022414.contigs.RAST.CDS.4810 | -
CLPNSAI17: anteisoheptadecanoyl-cardiolipin synthase | 2 Phosphatidylglycerol (14-methyl-hexadecanoyl, anteiso-C17) ⇌ cardiolipin (14-methyl-hexadecanoyl, anteiso-C17) + Glycerol | cytosol | 2.7.8.- | ERR1022414.contigs.RAST.CDS.2262 or ERR1022414.contigs.RAST.CDS.4810 | -
CLPNSI14: isotetradecanoyl-cardiolipin synthase | 2 Phosphatidylglycerol (12-methyltridecanoyl, iso-C14) ⇌ cardiolipin (12-methyl-tridecanoyl, iso-C14) + Glycerol | cytosol | 2.7.8.- | ERR1022414.contigs.RAST.CDS.2262 or ERR1022414.contigs.RAST.CDS.4810 | -
CLPNSI15: isopentadecanoyl-cardiolipin synthase | 2 Phosphatidylglycerol (13-methyltetradecanoyl, iso-C15) ⇌ cardiolipin (13-methyl-tetradecanoyl, iso-C15) + Glycerol | cytosol | 2.7.8.- | ERR1022414.contigs.RAST.CDS.2262 or ERR1022414.contigs.RAST.CDS.4810 | -
CLPNSI16: isohexadecanoyl-cardiolipin synthase | 2 Phosphatidylglycerol (14-methylpentadecanoyl, iso-C16) ⇌ cardiolipin (14-methyl-pentadecanoyl, iso-C16) + Glycerol | cytosol | 2.7.8.- | ERR1022414.contigs.RAST.CDS.2262 or ERR1022414.contigs.RAST.CDS.4810 | -
CLPNSI17: isoheptadecanoyl-cardiolipin synthase | 2 Phosphatidylglycerol (15-methyl-hexadecanoyl, iso-C17) ⇌ cardiolipin (15-methyl-hexadecanoyl, iso-C17) + Glycerol | cytosol | 2.7.8.- | ERR1022414.contigs.RAST.CDS.2262 or ERR1022414.contigs.RAST.CDS.4810 | -
PSSA140: Phosphatidylserine syntase (n-C14:0) | CDP-1,2-ditetradecanoylglycerol + L-serine → CMP + proton + phosphatidylserine (ditetradecanoyl, n-C14:0) | cytosol | 2.7.8.8 | ERR1022414.contigs.RAST.CDS.4766 | -
PSD140: Phosphatidylserine decarboxylase (n-C14:0) | proton + phosphatidylserine (ditetradecanoyl, n-C14:0) → Carbon dioxide + phosphatidylethanolamine (ditetradecanoyl, n-C14:0) | cytosol | 4.1.1.65 | ERR1022414.contigs.RAST.CDS.4767 | -
ACOAAGPAT180: stearoyl-1-acylglycerol-3-phosphate O-acyltransferase | 1-octadecanoyl-sn-glycerol 3-phosphate + Stearoyl-CoA (n-C18:0CoA) → Coenzyme A + 1,2-dioctadecanoyl-sn-glycerol 3-phosphate | cytosol | 2.3.1.51 | ERR1022414.contigs.RAST.CDS.4196 | -
DASYN180: CDP-diacylglycerol synthetase (n-C18:0) | CTP + proton + 1,2-dioctadecanoyl-sn-glycerol 3-phosphate → CDP-1,2-dioctadecanoylglycerol + Diphosphate | cytosol | 2.7.7.41 | ERR1022414.contigs.RAST.CDS.4404 | -
PGSA180: Phosphatidylglycerol synthase (n-C18:0) | CDP-1,2-dioctadecanoylglycerol + Glycerol 3-phosphate → CMP + proton + Phosphatidylglycerophosphate (dioctadecanoyl, n-C18:0) | cytosol | 2.7.8.5 | ERR1022414.contigs.RAST.CDS.4229 | -
PGPP180: phosphatidylglycerol phosphate phosphatase (n-C18:0) | Water + Phosphatidylglycerophosphate (dioctadecanoyl, n-C18:0) → Phosphatidylglycerol (dioctadecanoyl, n-C18:0) + hydrogenphosphate | cytosol | 3.1.3.27 | ERR1022414.contigs.RAST.CDS.4231 | -
PSSA180: Phosphatidylserine syntase (n-C18:0) | CDP-1,2-dioctadecanoylglycerol + L-serine → CMP + proton + phosphatidylserine (dioctadecanoyl, n-C18:0) | cytosol | 2.7.8.8 | ERR1022414.contigs.RAST.CDS.4766 | -
PSD180: Phosphatidylserine decarboxylase (n-C18:0) | proton + phosphatidylserine (dioctadecanoyl, n-C18:0) → Carbon dioxide + phosphatidylethanolamine (dioctadecanoyl, n-C18:0) | cytosol | 4.1.1.65 | ERR1022414.contigs.RAST.CDS.4767 | -
ACOAAGPAT160: palmitoyl-1-acylglycerol-3-phosphate O-acyltransferase | 1-hexadecanoyl-sn-glycerol 3-phosphate + Palmitoyl-CoA (n-C16:0CoA) → Coenzyme A + 1,2-dihexadecanoyl-sn-glycerol 3-phosphate | cytosol | 2.3.1.51 | ERR1022414.contigs.RAST.CDS.4196 | -
DASYN160: CDP-diacylglycerol synthetase (n-C16:0) | CTP + proton + 1,2-dihexadecanoyl-sn-glycerol 3-phosphate → CDP-1,2-dihexadecanoylglycerol + Diphosphate | cytosol | 2.7.7.41 | ERR1022414.contigs.RAST.CDS.4404 | -
PGSA160: Phosphatidylglycerol synthase (n-C16:0) | CDP-1,2-dihexadecanoylglycerol + Glycerol 3-phosphate → CMP + proton + Phosphatidylglycerophosphate (dihexadecanoyl, n-C16:0) | cytosol | 2.7.8.5 | ERR1022414.contigs.RAST.CDS.4229 | -
PGPP160: phosphatidylglycerol phosphate phosphatase (n-C16:0) | Water + Phosphatidylglycerophosphate (dihexadecanoyl, n-C16:0) → Phosphatidylglycerol (dihexadecanoyl, n-C16:0) + hydrogenphosphate | cytosol | 3.1.3.27 | ERR1022414.contigs.RAST.CDS.4231 | -
PSSA160: Phosphatidylserine syntase (n-C16:0) | CDP-1,2-dihexadecanoylglycerol + L-serine → CMP + proton + phosphatidylserine (dihexadecanoyl, n-C16:0) | cytosol | 2.7.8.8 | ERR1022414.contigs.RAST.CDS.4766 | -
PSD160: Phosphatidylserine decarboxylase (n-C16:0) | proton + phosphatidylserine (dihexadecanoyl, n-C16:0) → Carbon dioxide + phosphatidylethanolamine (dihexadecanoyl, n-C16:0) | cytosol | 4.1.1.65 | ERR1022414.contigs.RAST.CDS.4767 | -
ACOAAGPATI14: isotetradecanoyl-1-acylglycerol-3-phosphate O-acyltransferase | 1-isotetradecanoyl-sn-glycerol 3-phosphate (12-methyl-tridecanoyl, iso-C14) + fa1coa,Iso-C14:0 CoA Isotetradecanoyl-CoA → Coenzyme A + proton + 1,2-diisotetradecanoyl-sn-glycerol 3-phosphate (12-methyl-tridecanoyl, iso-C14) | cytosol | 2.3.1.51 | ERR1022414.contigs.RAST.CDS.4196 | -
DASYNI14: isotetradecanoyl-phosphatidate cytidylyltransferase | CTP + proton + 1,2-diisotetradecanoyl-sn-glycerol 3-phosphate (12-methyl-tridecanoyl, iso-C14) → CDP-1,2-diisotetradecanoylglycerol (12-methyl-tridecanoyl, iso-C14) + Diphosphate | cytosol | 2.7.7.41 | ERR1022414.contigs.RAST.CDS.4404 | -
PGSAI14: isotetradecanoyl-CDPdiacylglycerolsn-glycerol-3-phosphate 3-phosphatidyltransferase | CDP-1,2-diisotetradecanoylglycerol (12-methyl-tridecanoyl, iso-C14) + Glycerol 3-phosphate → CMP + proton + Phosphatidylglycerophosphate (12-methyltridecanoyl, iso-C14) | cytosol | 2.7.8.5 | ERR1022414.contigs.RAST.CDS.4229 | -
PGPPI14: isotetradecanoyl-Phosphatidylglycerophosphate phosphohydrolase | Water + Phosphatidylglycerophosphate (12-methyltridecanoyl, iso-C14) → Phosphatidylglycerol (12-methyltridecanoyl, iso-C14) + hydrogenphosphate | cytosol | 3.1.3.27 | ERR1022414.contigs.RAST.CDS.4231 | -
PSSAI14: isotetradecanoyl-CDPdiacylglycerol-serine O-phosphatidyltransferase | CDP-1,2-diisotetradecanoylglycerol (12-methyl-tridecanoyl, iso-C14) + L-serine → CMP + proton + Phosphatidylserine (12-methyl-tridecanoyl, iso-C14) | cytosol | 2.7.8.8 | ERR1022414.contigs.RAST.CDS.4766 | -
PSDI14: isotetradecanoyl-phosphatidylserine decarboxylase | proton + Phosphatidylserine (12-methyl-tridecanoyl, iso-C14) → Carbon dioxide + Phosphatidylethanolamine (12-methyl-tridecanoyl, iso-C14) | cytosol | 4.1.1.65 | ERR1022414.contigs.RAST.CDS.4767 | -
ACOAAGPATI15: isopentadecanoyl-1-acylglycerol-3-phosphate O-acyltransferase | 1-isopentadecanoyl-sn-glycerol 3-phosphate (13-methyl-tetradecanoyl, iso-C15) + fa3coa,Iso-C15:0 CoA Isopentadecanoyl-CoA → Coenzyme A + proton + 1,2-diisopentadecanoyl-sn-glycerol 3-phosphate (13-methyl-tetradecanoyl, iso-C15) | cytosol | 2.3.1.51 | ERR1022414.contigs.RAST.CDS.4196 | -
DASYNI15: isopentadecanoyl-phosphatidate cytidylyltransferase | CTP + proton + 1,2-diisopentadecanoyl-sn-glycerol 3-phosphate (13-methyl-tetradecanoyl, iso-C15) → CDP-1,2-diisopentadecanoylglycerol (13-methyl-tetradecanoyl, iso-C15) + Diphosphate | cytosol | 2.7.7.41 | ERR1022414.contigs.RAST.CDS.4404 | -
PGSAI15: isopentadecanoyl-CDPdiacylglycerolsn-glycerol-3-phosphate 3-phosphatidyltransferase | CDP-1,2-diisopentadecanoylglycerol (13-methyl-tetradecanoyl, iso-C15) + Glycerol 3-phosphate → CMP + proton + Phosphatidylglycerophosphate (13-methyltetradecanoyl, iso-C15) | cytosol | 2.7.8.5 | ERR1022414.contigs.RAST.CDS.4229 | -
PGPPI15: isopentadecanoyl-Phosphatidylglycerophosphate phosphohydrolase | Water + Phosphatidylglycerophosphate (13-methyltetradecanoyl, iso-C15) → Phosphatidylglycerol (13-methyltetradecanoyl, iso-C15) + hydrogenphosphate | cytosol | 3.1.3.27 | ERR1022414.contigs.RAST.CDS.4231 | -
PSSAI15: isopentadecanoyl-CDPdiacylglycerol-serine O-phosphatidyltransferase | CDP-1,2-diisopentadecanoylglycerol (13-methyl-tetradecanoyl, iso-C15) + L-serine → CMP + proton + Phosphatidylserine (13-methyl-tetradecanoyl, iso-C15) | cytosol | 2.7.8.8 | ERR1022414.contigs.RAST.CDS.4766 | -
PSDI15: isopentadecanoyl-phosphatidylserine decarboxylase | proton + Phosphatidylserine (13-methyl-tetradecanoyl, iso-C15) → Carbon dioxide + Phosphatidylethanolamine (13-methyl-tetradecanoyl, iso-C15) | cytosol | 4.1.1.65 | ERR1022414.contigs.RAST.CDS.4767 | -
ACOAAGPATI17: isoheptadecanoyl-1-acylglycerol-3-phosphate O-acyltransferase | 1-isoheptadecanoyl-sn-glycerol 3-phosphate (15-methyl-hexadecanoyl, iso-C17) + fa11coa, Iso-C17:0 CoA Isoheptadecanoyl-CoA → Coenzyme A + 1,2-diisoheptadecanoyl-sn-glycerol 3-phosphate (15-methyl-hexadecanoyl, iso-C17) | cytosol | 2.3.1.51 | ERR1022414.contigs.RAST.CDS.4196 | -
DASYNI17: isoheptadecanoyl-phosphatidate cytidylyltransferase | CTP + proton + 1,2-diisoheptadecanoyl-sn-glycerol 3-phosphate (15-methyl-hexadecanoyl, iso-C17) → CDP-1,2-diisoheptadecanoylglycerol (15-methyl-hexadecanoyl, iso-C17) + Diphosphate | cytosol | 2.7.7.41 | ERR1022414.contigs.RAST.CDS.4404 | -
PGSAI17: isoheptadecanoyl-CDPdiacylglycerolsn-glycerol-3-phosphate 3-phosphatidyltransferase | CDP-1,2-diisoheptadecanoylglycerol (15-methyl-hexadecanoyl, iso-C17) + Glycerol 3-phosphate → CMP + proton + Phosphatidylglycerophosphate (15-methyl-hexadecanoyl, iso-C17) | cytosol | 2.7.8.5 | ERR1022414.contigs.RAST.CDS.4229 | -
PGPPI17: isoheptadecanoyl-Phosphatidylglycerophosphate phosphohydrolase | Water + Phosphatidylglycerophosphate (15-methyl-hexadecanoyl, iso-C17) → Phosphatidylglycerol (15-methyl-hexadecanoyl, iso-C17) + hydrogenphosphate | cytosol | 3.1.3.27 | ERR1022414.contigs.RAST.CDS.4231 | -
PSSAI17: isoheptadecanoyl-CDPdiacylglycerol-serine O-phosphatidyltransferase | CDP-1,2-diisoheptadecanoylglycerol (15-methyl-hexadecanoyl, iso-C17) + L-serine → CMP + proton + Phosphatidylserine (15-methyl-hexadecanoyl, iso-C17) | cytosol | 2.7.8.8 | ERR1022414.contigs.RAST.CDS.4766 | -
PSDI17: isoheptadecanoyl-phosphatidylserine decarboxylase | proton + Phosphatidylserine (15-methyl-hexadecanoyl, iso-C17) → Carbon dioxide + Phosphatidylethanolamine (15-methyl-hexadecanoyl, iso-C17) | cytosol | 4.1.1.65 | ERR1022414.contigs.RAST.CDS.4767 | -
G3PATI17: isoheptadecanoyl-glycerol-3-phosphate O-acyltransferase | Glycerol 3-phosphate + fa11coa, Iso-C17:0 CoA Isoheptadecanoyl-CoA → 1-isoheptadecanoyl-sn-glycerol 3-phosphate (15-methyl-hexadecanoyl, iso-C17) + Coenzyme A | cytosol | 2.3.1.15 | - | -
ACOAAGPATI16: isohexadecanoyl-1-acylglycerol-3-phosphate O-acyltransferase | 1-isohexadecanoyl-sn-glycerol 3-phosphate (14-methyl-pentadecanoyl, iso-C16) + fa6coa,Iso-C16:0 CoA Isohexadecanoyl-CoA → Coenzyme A + proton + 1,2-diisohexadecanoyl-sn-glycerol 3-phosphate (14-methyl-pentadecanoyl, iso-C16) | cytosol | 2.3.1.51 | ERR1022414.contigs.RAST.CDS.4196 | -
DASYNI16: isohexadecanoyl-phosphatidate cytidylyltransferase | CTP + proton + 1,2-diisohexadecanoyl-sn-glycerol 3-phosphate (14-methyl-pentadecanoyl, iso-C16) → CDP-1,2-diisohexadecanoylglycerol (14-methyl-pentadecanoyl, iso-C16) + Diphosphate | cytosol | 2.7.7.41 | ERR1022414.contigs.RAST.CDS.4404 | -
PGSAI16: isohexadecanoyl-CDPdiacylglycerolsn-glycerol-3-phosphate 3-phosphatidyltransferase | CDP-1,2-diisohexadecanoylglycerol (14-methyl-pentadecanoyl, iso-C16) + Glycerol 3-phosphate → CMP + proton + Phosphatidylglycerophosphate (14-methylpentadecanoyl, iso-C16) | cytosol | 2.7.8.5 | ERR1022414.contigs.RAST.CDS.4229 | -
PGPPI16: isohexadecanoyl-Phosphatidylglycerophosphate phosphohydrolase | Water + Phosphatidylglycerophosphate (14-methylpentadecanoyl, iso-C16) → Phosphatidylglycerol (14-methylpentadecanoyl, iso-C16) + hydrogenphosphate | cytosol | 3.1.3.27 | ERR1022414.contigs.RAST.CDS.4231 | -
PSSAI16: isohexadecanoyl-CDPdiacylglycerol-serine O-phosphatidyltransferase | CDP-1,2-diisohexadecanoylglycerol (14-methyl-pentadecanoyl, iso-C16) + L-serine → CMP + proton + Phosphatidylserine (14-methyl-pentadecanoyl, iso-C16) | cytosol | 2.7.8.8 | ERR1022414.contigs.RAST.CDS.4766 | -
PSDI16: isohexadecanoyl-phosphatidylserine decarboxylase | proton + Phosphatidylserine (14-methyl-pentadecanoyl, iso-C16) → Carbon dioxide + Phosphatidylethanolamine (14-methyl-pentadecanoyl, iso-C16) | cytosol | 4.1.1.65 | ERR1022414.contigs.RAST.CDS.4767 | -
ACOAAGPATAI15: anteisopentadecanoyl-1-acylglycerol-3-phosphate O-acyltransferase | 1-anteisopentadecanoyl-sn-glycerol 3-phosphate (12-methyl-tetradecanoyl, anteiso-C15) + fa4coa,Anteiso-C15:0 CoA Anteisopentadecanoyl-CoA → Coenzyme A + proton + 1,2-dianteisopentadecanoyl-sn-glycerol 3-phosphate (12-methyl-tetradecanoyl, anteiso-C15) | cytosol | 2.3.1.51 | ERR1022414.contigs.RAST.CDS.4196 | -
DASYNAI15: anteisopentadecanoyl-phosphatidate cytidylyltransferase | CTP + proton + 1,2-dianteisopentadecanoyl-sn-glycerol 3-phosphate (12-methyl-tetradecanoyl, anteiso-C15) → CDP-1,2-dianteisopentadecanoylglycerol (12-methyl-tetradecanoyl, anteiso-C15) + Diphosphate | cytosol | 2.7.7.41 | ERR1022414.contigs.RAST.CDS.4404 | -
PGSAAI15: anteisopentadecanoyl-CDPdiacylglycerolsn-glycerol-3-phosphate 3-phosphatidyltransferase | CDP-1,2-dianteisopentadecanoylglycerol (12-methyl-tetradecanoyl, anteiso-C15) + Glycerol 3-phosphate → CMP + proton + Phosphatidylglycerophosphate (12-methyl-tetradecanoyl, anteiso-C15) | cytosol | 2.7.8.5 | ERR1022414.contigs.RAST.CDS.4229 | -
PGPPAI15: anteisopentadecanoyl-Phosphatidylglycerophosphate phosphohydrolase | Water + Phosphatidylglycerophosphate (12-methyl-tetradecanoyl, anteiso-C15) → Phosphatidylglycerol (12-methyl-tetradecanoyl, anteiso-C15) + hydrogenphosphate | cytosol | 3.1.3.27 | ERR1022414.contigs.RAST.CDS.4231 | -
PSSAAI15: anteisopentadecanoyl-CDPdiacylglycerol-serine O-phosphatidyltransferase | CDP-1,2-dianteisopentadecanoylglycerol (12-methyl-tetradecanoyl, anteiso-C15) + L-serine → CMP + proton + Phosphatidylserine (12-methyl-tetradecanoyl, anteiso-C15) | cytosol | 2.7.8.8 | ERR1022414.contigs.RAST.CDS.4766 | -
PSDAI15: anteisopentadecanoyl-phosphatidylserine decarboxylase | proton + Phosphatidylserine (12-methyl-tetradecanoyl, anteiso-C15) → Carbon dioxide + Phosphatidylethanolamine (12-methyl-tetradecanoyl, anteiso-C15) | cytosol | 4.1.1.65 | ERR1022414.contigs.RAST.CDS.4767 | -
ACOAAGPATAI17: anteisoheptadecanoyl-1-acylglycerol-3-phosphate O-acyltransferase | 1-anteisoheptadecanoyl-sn-glycerol 3-phosphate (14-methyl-hexadecanoyl, anteiso-C17) + fa12coa,Anteiso-C17:0 CoA Anteisoheptadecanoyl-CoA → Coenzyme A + 1,2-dianteisoheptadecanoyl-sn-glycerol 3-phosphate (14-methyl-hexadecanoyl, anteiso-C17) | cytosol | 2.3.1.51 | ERR1022414.contigs.RAST.CDS.4196 | -
DASYNAI17: anteisoheptadecanoyl-phosphatidate cytidylyltransferase | CTP + proton + 1,2-dianteisoheptadecanoyl-sn-glycerol 3-phosphate (14-methyl-hexadecanoyl, anteiso-C17) → CDP-1,2-dianteisoheptadecanoylglycerol (14-methyl-hexadecanoyl, anteiso-C17) + Diphosphate | cytosol | 2.7.7.41 | ERR1022414.contigs.RAST.CDS.4404 | -
PGSAAI17: anteisoheptadecanoyl-CDPdiacylglycerolsn-glycerol-3-phosphate 3-phosphatidyltransferase | CDP-1,2-dianteisoheptadecanoylglycerol (14-methyl-hexadecanoyl, anteiso-C17) + Glycerol 3-phosphate → CMP + proton + Phosphatidylglycerophosphate (14-methyl-hexadecanoyl, anteiso-C17) | cytosol | 2.7.8.5 | ERR1022414.contigs.RAST.CDS.4229 | -
PGPPAI17: anteisoheptadecanoyl-Phosphatidylglycerophosphate phosphohydrolase | Water + Phosphatidylglycerophosphate (14-methyl-hexadecanoyl, anteiso-C17) → Phosphatidylglycerol (14-methyl-hexadecanoyl, anteiso-C17) + hydrogenphosphate | cytosol | 3.1.3.27 | ERR1022414.contigs.RAST.CDS.4231 | -
PSSAAI17: anteisoheptadecanoyl-CDPdiacylglycerol-serine O-phosphatidyltransferase | CDP-1,2-dianteisoheptadecanoylglycerol (14-methyl-hexadecanoyl, anteiso-C17) + L-serine → CMP + proton + Phosphatidylserine (14-methyl-hexadecanoyl, anteiso-C17) | cytosol | 2.7.8.8 | ERR1022414.contigs.RAST.CDS.4766 | -
PSDAI17: anteisoheptadecanoyl-phosphatidylserine decarboxylase | proton + Phosphatidylserine (14-methyl-hexadecanoyl, anteiso-C17) → Carbon dioxide + Phosphatidylethanolamine (14-methyl-hexadecanoyl, anteiso-C17) | cytosol | 4.1.1.65 | ERR1022414.contigs.RAST.CDS.4767 | -
G3PATAI17: anteisoheptadecanoyl-glycerol-3-phosphate O-acyltransferase | fa12coa,Anteiso-C17:0 CoA Anteisoheptadecanoyl-CoA + Glycerol 3-phosphate → 1-anteisoheptadecanoyl-sn-glycerol 3-phosphate (14-methyl-hexadecanoyl, anteiso-C17) + Coenzyme A | cytosol | 2.3.1.15 | - | -
DASYN120: CDP-diacylglycerol synthetase (n-C12:0) | CTP + proton + 1,2-didodecanoyl-sn-glycerol 3-phosphate → CDP-1,2-didodecanoylglycerol + Diphosphate | cytosol | 2.7.7.41 | ERR1022414.contigs.RAST.CDS.4404 | -
PGSA120: Phosphatidylglycerol synthase (n-C12:0) | CDP-1,2-didodecanoylglycerol + Glycerol 3-phosphate → CMP + proton + Phosphatidylglycerophosphate (didodecanoyl, n-C12:0) | cytosol | 2.7.8.5 | ERR1022414.contigs.RAST.CDS.4229 | -
PGPP120: phosphatidylglycerol phosphate phosphatase (n-C14:0) | Water + Phosphatidylglycerophosphate (didodecanoyl, n-C12:0) → Phosphatidylglycerol (didodecanoyl, n-C12:0) + hydrogenphosphate | cytosol | 3.1.3.27 | ERR1022414.contigs.RAST.CDS.4231 | -
PSSA120: Phosphatidylserine syntase (n-C12:0) | CDP-1,2-didodecanoylglycerol + L-serine → CMP + proton + phosphatidylserine (didodecanoyl, n-C12:0) | cytosol | 2.7.8.8 | ERR1022414.contigs.RAST.CDS.4766 | -
PSD120: Phosphatidylserine decarboxylase (n-C12:0) | proton + phosphatidylserine (didodecanoyl, n-C12:0) → Carbon dioxide + phosphatidylethanolamine (didodecanoyl, n-C12:0) | cytosol | 4.1.1.65 | ERR1022414.contigs.RAST.CDS.4767 | -
AGPAT140: 1-tetradecanoyl-sn-glycerol 3-phosphate O-acyltransferase (n-C14:0) | 1-tetradecanoyl-sn-glycerol 3-phosphate + Myristoyl-ACP (n-C14:0ACP) → acyl carrier protein + 1,2-ditetradecanoyl-sn-glycerol 3-phosphate | cytosol | 2.3.1.51 | ERR1022414.contigs.RAST.CDS.4196 | -
AGPAT141: 1-tetradec-7-enoyl-sn-glycerol 3-phosphate O-acyltransferase (n-C14:1) | 1-tetradec-7-enoyl-sn-glycerol 3-phosphate + cis-tetradec-7-enoyl-[acyl-carrier protein] (n-C14:1) → acyl carrier protein + 1,2-ditetradec-7-enoyl-sn-glycerol 3-phosphate | cytosol | 2.3.1.51 | ERR1022414.contigs.RAST.CDS.4196 | -
DASYN141: CDP-diacylglycerol synthetase (n-C14:1) | CTP + proton + 1,2-ditetradec-7-enoyl-sn-glycerol 3-phosphate → CDP-1,2-ditetradec-7-enoylglycerol + Diphosphate | cytosol | 2.7.7.41 | ERR1022414.contigs.RAST.CDS.4404 | -
PGSA141: Phosphatidylglycerol synthase (n-C14:1) | CDP-1,2-ditetradec-7-enoylglycerol + Glycerol 3-phosphate → CMP + proton + Phosphatidylglycerophosphate (ditetradec-7-enoyl, n-C14:1) | cytosol | 2.7.8.5 | ERR1022414.contigs.RAST.CDS.4229 | -
PGPP141: phosphatidylglycerol phosphate phosphatase (n-C14:1) | Water + Phosphatidylglycerophosphate (ditetradec-7-enoyl, n-C14:1) → Phosphatidylglycerol (ditetradec-7-enoyl, n-C14:1) + hydrogenphosphate | cytosol | 3.1.3.27 | ERR1022414.contigs.RAST.CDS.4231 | -
PSSA141: Phosphatidylserine syntase (n-C14:1) | CDP-1,2-ditetradec-7-enoylglycerol + L-serine → CMP + proton + phosphatidylserine (ditetradec-7-enoyl, n-C14:1) | cytosol | 2.7.8.8 | ERR1022414.contigs.RAST.CDS.4766 | -
PSD141: Phosphatidylserine decarboxylase (n-C14:1) | proton + phosphatidylserine (ditetradec-7-enoyl, n-C14:1) → Carbon dioxide + phosphatidylethanolamine (ditetradec-7-enoyl, n-C14:1) | cytosol | 4.1.1.65 | ERR1022414.contigs.RAST.CDS.4767 | -
AGPAT160: 1-hexadecanoyl-sn-glycerol 3-phosphate O-acyltransferase (n-C16:0) | 1-hexadecanoyl-sn-glycerol 3-phosphate + Palmitoyl-ACP (n-C16:0ACP) → acyl carrier protein + 1,2-dihexadecanoyl-sn-glycerol 3-phosphate | cytosol | 2.3.1.51 | ERR1022414.contigs.RAST.CDS.4196 | -
AGPAT161: 1-hexadec-7-enoyl-sn-glycerol 3-phosphate O-acyltransferase (n-C16:1) | 1-hexadec-9-enoyl-sn-glycerol 3-phosphate + cis-hexadec-9-enoyl-[acyl-carrier protein] (n-C16:1) → acyl carrier protein + 1,2-dihexadec-9-enoyl-sn-glycerol 3-phosphate | cytosol | 2.3.1.51 | ERR1022414.contigs.RAST.CDS.4196 | -
DASYN161: CDP-diacylglycerol synthetase (n-C16:1) | CTP + proton + 1,2-dihexadec-9-enoyl-sn-glycerol 3-phosphate → CDP-1,2-dihexadec-9-enoylglycerol + Diphosphate | cytosol | 2.7.7.41 | ERR1022414.contigs.RAST.CDS.4404 | -
PGSA161: Phosphatidylglycerol synthase (n-C16:1) | CDP-1,2-dihexadec-9-enoylglycerol + Glycerol 3-phosphate → CMP + proton + Phosphatidylglycerophosphate (dihexadec-9-enoyl, n-C16:1) | cytosol | 2.7.8.5 | ERR1022414.contigs.RAST.CDS.4229 | -
PGPP161: phosphatidylglycerol phosphate phosphatase (n-C16:1) | Water + Phosphatidylglycerophosphate (dihexadec-9-enoyl, n-C16:1) → Phosphatidylglycerol (dihexadec-9-enoyl, n-C16:1) + hydrogenphosphate | cytosol | 3.1.3.27 | ERR1022414.contigs.RAST.CDS.4231 | -
PSSA161: Phosphatidylserine syntase (n-C16:1) | CDP-1,2-dihexadec-9-enoylglycerol + L-serine → CMP + proton + phosphatidylserine (dihexadec-9-enoyl, n-C16:1) | cytosol | 2.7.8.8 | ERR1022414.contigs.RAST.CDS.4766 | -
PSD161: Phosphatidylserine decarboxylase (n-C16:1) | proton + phosphatidylserine (dihexadec-9-enoyl, n-C16:1) → Carbon dioxide + phosphatidylethanolamine (dihexadec-9enoyl, n-C16:1) | cytosol | 4.1.1.65 | ERR1022414.contigs.RAST.CDS.4767 | -
AGPAT180: 1-octadecanoyl-sn-glycerol 3-phosphate O-acyltransferase (n-C18:0) | 1-octadecanoyl-sn-glycerol 3-phosphate + Octadecanoyl-ACP (n-C18:0ACP) → acyl carrier protein + 1,2-dioctadecanoyl-sn-glycerol 3-phosphate | cytosol | 2.3.1.51 | ERR1022414.contigs.RAST.CDS.4196 | -
AGPAT181: 1-octadec-7-enoyl-sn-glycerol 3-phosphate O-acyltransferase (n-C18:1) | 1-octadec-11-enoyl-sn-glycerol 3-phosphate + cis-octadec-11-enoyl-[acyl-carrier protein] (n-C18:1) → acyl carrier protein + 1,2-dioctadec-11-enoyl-sn-glycerol 3-phosphate | cytosol | 2.3.1.51 | ERR1022414.contigs.RAST.CDS.4196 | -
DASYN181: CDP-diacylglycerol synthetase (n-C18:1) | CTP + proton + 1,2-dioctadec-11-enoyl-sn-glycerol 3-phosphate → CDP-1,2-dioctadec-11-enoylglycerol + Diphosphate | cytosol | 2.7.7.41 | ERR1022414.contigs.RAST.CDS.4404 | -
PGSA181: Phosphatidylglycerol synthase (n-C18:1) | CDP-1,2-dioctadec-11-enoylglycerol + Glycerol 3-phosphate → CMP + proton + Phosphatidylglycerophosphate (dioctadec-11-enoyl, n-C18:1) | cytosol | 2.7.8.5 | ERR1022414.contigs.RAST.CDS.4229 | -
PGPP181: phosphatidylglycerol phosphate phosphatase (n-C18:1) | Water + Phosphatidylglycerophosphate (dioctadec-11-enoyl, n-C18:1) → Phosphatidylglycerol (dioctadec-11-enoyl, n-C18:1) + hydrogenphosphate | cytosol | 3.1.3.27 | ERR1022414.contigs.RAST.CDS.4231 | -
PSSA181: Phosphatidylserine syntase (n-C18:1) | CDP-1,2-dioctadec-11-enoylglycerol + L-serine → CMP + proton + phosphatidylserine (dioctadec-11-enoyl, n-C18:1) | cytosol | 2.7.8.8 | ERR1022414.contigs.RAST.CDS.4766 | -
PSD181: Phosphatidylserine decarboxylase (n-C18:1) | proton + phosphatidylserine (dioctadec-11-enoyl, n-C18:1) → Carbon dioxide + phosphatidylethanolamine (dioctadec-11-enoyl, n-C18:1) | cytosol | 4.1.1.65 | ERR1022414.contigs.RAST.CDS.4767 | -
DAGK120: diacylglycerol kinase (n-C12:0) | 1,2-Diacyl-sn-glycerol (didodecanoyl, n-C12:0) + ATP → ADP + proton + 1,2-didodecanoyl-sn-glycerol 3-phosphate | cytosol | 2.7.1.107 | ERR1022414.contigs.RAST.CDS.1026 | -
DAGK140: diacylglycerol kinase (n-C14:0) | 1,2-Diacyl-sn-glycerol (ditetradecanoyl, n-C14:0) + ATP → ADP + proton + 1,2-ditetradecanoyl-sn-glycerol 3-phosphate | cytosol | 2.7.1.107 | ERR1022414.contigs.RAST.CDS.1026 | -
DAGK141: diacylglycerol kinase (n-C14:1) | 1,2-Diacyl-sn-glycerol (ditetradec-7-enoyl, n-C14:1) + ATP → ADP + proton + 1,2-ditetradec-7-enoyl-sn-glycerol 3-phosphate | cytosol | 2.7.1.107 | ERR1022414.contigs.RAST.CDS.1026 | -
DAGK160: diacylglycerol kinase (n-C16:0) | 1,2-Diacyl-sn-glycerol (dihexadecanoyl, n-C16:0) + ATP → ADP + proton + 1,2-dihexadecanoyl-sn-glycerol 3-phosphate | cytosol | 2.7.1.107 | ERR1022414.contigs.RAST.CDS.1026 | -
DAGK161: diacylglycerol kinase (n-C16:1) | 1,2-Diacyl-sn-glycerol (dihexadec-9-enoyl, n-C16:1) + ATP → ADP + proton + 1,2-dihexadec-9-enoyl-sn-glycerol 3-phosphate | cytosol | 2.7.1.107 | ERR1022414.contigs.RAST.CDS.1026 | -
DAGK180: diacylglycerol kinase (n-C18:0) | 1,2-Diacyl-sn-glycerol (dioctadecanoyl, n-C18:0) + ATP → ADP + proton + 1,2-dioctadecanoyl-sn-glycerol 3-phosphate | cytosol | 2.7.1.107 | ERR1022414.contigs.RAST.CDS.1026 | -
DAGK181: diacylglycerol kinase (n-C18:1) | 1,2-Diacyl-sn-glycerol (dioctadec-11-enoyl, n-C18:1) + ATP → ADP + proton + 1,2-dioctadec-11-enoyl-sn-glycerol 3-phosphate | cytosol | 2.7.1.107 | ERR1022414.contigs.RAST.CDS.1026 | -
GPDDA1: Glycerophosphodiester Phosphodiesterase (Glycerophosphocholine) | sn-Glycero-3-phosphocholine + Water → Choline + Glycerol 3-phosphate + proton | cytosol | 3.1.4.2, 3.1.4.46 | ERR1022414.contigs.RAST.CDS.3697 or ERR1022414.contigs.RAST.CDS.3684 or ERR1022414.contigs.RAST.CDS.114 or ERR1022414.contigs.RAST.CDS.6023 or ERR1022414.contigs.RAST.CDS.6021 or ERR1022414.contigs.RAST.CDS.3703 or ERR1022414.contigs.RAST.CDS.2333 or ERR1022414.contigs.RAST.CDS.3705 | -
G3PCT: glycerol-3-phosphate cytidylyltransferase | CTP + Glycerol 3-phosphate + proton → CDPglycerol + Diphosphate | cytosol | 2.7.7.39 | ERR1022414.contigs.RAST.CDS.374 | -
G3PD1: Glycerol-3-Phosphate Dehydrogenase (NAD) | Glycerol 3-phosphate + Nicotinamide adenine dinucleotide ⇌ Dihydroxyacetone phosphate + proton + Nicotinamide adenine dinucleotide - reduced | cytosol | 1.1.1.94 | ERR1022414.contigs.RAST.CDS.2212 | -
ALKP: Alkaline Phosphatase | Dihydroxyacetone phosphate + Water → glycerone + hydrogenphosphate | cytosol | 3.1.3.1 | ERR1022414.contigs.RAST.CDS.1114 or ERR1022414.contigs.RAST.CDS.3270 or ERR1022414.contigs.RAST.CDS.5233 | -
G3PD2: glycerol-3-phosphate dehydrogenase (NADP) | Glycerol 3-phosphate + Nicotinamide adenine dinucleotide phosphate → Dihydroxyacetone phosphate + proton + Nicotinamide adenine dinucleotide phosphate - reduced | cytosol | 1.1.1.94 | ERR1022414.contigs.RAST.CDS.2212 | -
GPDDA2: Glycerophosphodiester phosphodiesterase (Glycerophosphoethanolamine) | sn-Glycero-3-phosphoethanolamine + Water → Ethanolamine + Glycerol 3-phosphate + proton | cytosol | 3.1.4.46 | ERR1022414.contigs.RAST.CDS.2333 or ERR1022414.contigs.RAST.CDS.3705 or ERR1022414.contigs.RAST.CDS.6021 or ERR1022414.contigs.RAST.CDS.6023 or ERR1022414.contigs.RAST.CDS.3703 or ERR1022414.contigs.RAST.CDS.3697 or ERR1022414.contigs.RAST.CDS.3684 or ERR1022414.contigs.RAST.CDS.114 | -
GPDDA4: Glycerophosphodiester phosphodiesterase (Glycerophosphoglycerol) | Glycerophosphoglycerol + Water → Glycerol 3-phosphate + Glycerol + proton | cytosol | 3.1.4.46 | ERR1022414.contigs.RAST.CDS.3684 or ERR1022414.contigs.RAST.CDS.3697 or ERR1022414.contigs.RAST.CDS.114 or ERR1022414.contigs.RAST.CDS.3703 or ERR1022414.contigs.RAST.CDS.6023 or ERR1022414.contigs.RAST.CDS.6021 or ERR1022414.contigs.RAST.CDS.3705 or ERR1022414.contigs.RAST.CDS.2333 | -
IAHDGK: anteisoheptadecanoyl-Diacylglycerol kinase | 1,2-Dianteisoheptadecanoyl-sn-glycerol + ATP → ADP + proton + 1,2-dianteisoheptadecanoyl-sn-glycerol 3-phosphate (14-methyl-hexadecanoyl, anteiso-C17) | cytosol | 2.7.1.107 | ERR1022414.contigs.RAST.CDS.1026 | -
IAPDGK: anteisopentadecanoyl-Diacylglycerol kinase | 1,2-Dianteisopentadecanoyl-sn-glycerol + ATP → ADP + proton + 1,2-dianteisopentadecanoyl-sn-glycerol 3-phosphate (12-methyl-tetradecanoyl, anteiso-C15) | cytosol | 2.7.1.107 | ERR1022414.contigs.RAST.CDS.1026 | -
IHDGK: isoheptadecanoyl-Diacylglycerol kinase | 1,2-Diisoheptadecanoyl-sn-glycerol + ATP → ADP + proton + 1,2-diisoheptadecanoyl-sn-glycerol 3-phosphate (15-methyl-hexadecanoyl, iso-C17) | cytosol | 2.7.1.107 | ERR1022414.contigs.RAST.CDS.1026 | -
IHXDGK: isohexadecanoyl-Diacylglycerol kinase | 1,2-Diisohexadecanoyl-sn-glycerol + ATP → ADP + proton + 1,2-diisohexadecanoyl-sn-glycerol 3-phosphate (14-methyl-pentadecanoyl, iso-C16) | cytosol | 2.7.1.107 | ERR1022414.contigs.RAST.CDS.1026 | -
IPDGK: isopentadecanoyl-Diacylglycerol kinase | 1,2-Diisopentadecanoyl-sn-glycerol + ATP → ADP + proton + 1,2-diisopentadecanoyl-sn-glycerol 3-phosphate (13-methyl-tetradecanoyl, iso-C15) | cytosol | 2.7.1.107 | ERR1022414.contigs.RAST.CDS.1026 | -
ITDGK: isotetradecanoyl-Diacylglycerol kinase | 1,2-Diisotetradecanoyl-sn-glycerol + ATP → ADP + proton + 1,2-diisotetradecanoyl-sn-glycerol 3-phosphate (12-methyl-tridecanoyl, iso-C14) | cytosol | 2.7.1.107 | ERR1022414.contigs.RAST.CDS.1026 | -

Genes: ERR1022414.contigs.RAST.CDS.6113, ERR1022414.contigs.RAST.CDS.4196, ERR1022414.contigs.RAST.CDS.1114, ERR1022414.contigs.RAST.CDS.3270, ERR1022414.contigs.RAST.CDS.5233, ERR1022414.contigs.RAST.CDS.4810, ERR1022414.contigs.RAST.CDS.2262, ERR1022414.contigs.RAST.CDS.1026, ERR1022414.contigs.RAST.CDS.4404, ERR1022414.contigs.RAST.CDS.374, ERR1022414.contigs.RAST.CDS.2212, ERR1022414.contigs.RAST.CDS.3697, ERR1022414.contigs.RAST.CDS.3684, ERR1022414.contigs.RAST.CDS.114, ERR1022414.contigs.RAST.CDS.6023, ERR1022414.contigs.RAST.CDS.6021, ERR1022414.contigs.RAST.CDS.3703, ERR1022414.contigs.RAST.CDS.2333, ERR1022414.contigs.RAST.CDS.3705, ERR1022414.contigs.RAST.CDS.4231, ERR1022414.contigs.RAST.CDS.4229, ERR1022414.contigs.RAST.CDS.4767, ERR1022414.contigs.RAST.CDS.4766